Organism: Mycobacterium szulgai. Proteins placed by automatic annotation (unreviewed entries).

Member: enoyl-CoA hydratase (EC 4.2.1.17). Genes: AWC27_20285 (A0A1X2F8H3)
  a (3S)-3-hydroxyacyl-CoA = a (2E)-enoyl-CoA + H2O [RHEA:16105]
  a 4-saturated-(3S)-3-hydroxyacyl-CoA = a (3E)-enoyl-CoA + H2O [RHEA:20724]
Member: 3-hydroxyacyl-CoA dehydrogenase (EC 1.1.1.35). Genes: AWC27_15970 (A0A1X2FKJ6)
  a (3S)-3-hydroxyacyl-CoA + NAD(+) = a 3-oxoacyl-CoA + NADH + H(+) [RHEA:22432]
Other members. Genes: AWC27_14720 (A0A1X2DJ02)

Pathway: fatty acid beta-oxidation (lipid metabolism) in Mycobacterium szulgai.
